Organism: Trochodendron aralioides
Source: MapMan bin assignment (PLAZA 5.0)

Genes assigned to this bin (6):
TAR383G0185, TAR383G0352, TAR623G1757, TAR624G0277, TAR626G0363, TAR627G0984

MapMan bin: Nutrient uptake > nitrogen assimilation > aspartate aminotransferase
Identifier: 25.1.6
Parent bin: Nutrient uptake > nitrogen assimilation
